Pathway: beta-Alanine metabolism - Rhizobium rhododendri
KEGG pathway rrho00410
Organism: Rhizobium rhododendri (Prokaryotes > Bacteria > Alphaproteobacteria > Rhizobium)
Projected from a reference pathway through KEGG orthologs, so not all of it need apply to this organism.
Class: Metabolism > Metabolism of other amino acids

Pyrimidine degradation, uracil => beta-alanine, thymine => 3-aminoisobutanoate (module M00046, complete in this genome)
(1) Uracil <=> 5,6-Dihydrouracil. 5,6-Dihydrouracil + NAD+ <=> Uracil + NADH + H+ (R00977, EC 1.3.1.1). Catalysed by dihydropyrimidine dehydrogenase (NAD+) subunit PreT: PR018_10665; dihydropyrimidine dehydrogenase (NAD+) subunit PreA: preA (PR018_10670).
(2) 5,6-Dihydrouracil <=> 3-Ureidopropionate. 5,6-Dihydrouracil + H2O <=> 3-Ureidopropionate (R02269, EC 3.5.2.2). Catalysed by dihydropyrimidinase: hydA (PR018_10700), hydA (PR018_18215), hydA (PR018_20870).
(3) 3-Ureidopropionate <=> beta-Alanine. 3-Ureidopropionate + H2O <=> beta-Alanine + CO2 + Ammonia (R00905, EC 3.5.1.6). Catalysed by beta-ureidopropionase / N-carbamoyl-L-amino-acid hydrolase: PR018_10690.
(4) New starting compound: Thymine => (R)-5,6-Dihydrothymine. (R)-5,6-Dihydrothymine + NAD+ <=> Thymine + NADH + H+ (R11026, EC 1.3.1.1). Catalysed by dihydropyrimidine dehydrogenase (NAD+) subunit PreT: PR018_10665; dihydropyrimidine dehydrogenase (NAD+) subunit PreA: preA.
(5) (R)-5,6-Dihydrothymine => (R)-3-Ureidoisobutyrate. (R)-5,6-Dihydrothymine + H2O <=> (R)-3-Ureidoisobutyrate (R03055, EC 3.5.2.2). Catalysed by dihydropyrimidinase: hydA.
(6) (R)-3-Ureidoisobutyrate => (R)-3-Amino-2-methylpropanoate. (R)-3-Ureidoisobutyrate + H2O <=> (R)-3-Amino-2-methylpropanoate + CO2 + Ammonia (R04666, EC 3.5.1.6). Catalysed by beta-ureidopropionase / N-carbamoyl-L-amino-acid hydrolase: PR018_10690.

Further reactions
* Propenoyl-CoA <=> 3-Hydroxypropionyl-CoA. 3-Hydroxypropionyl-CoA <=> Propenoyl-CoA + H2O (R03045, EC 4.2.1.17). Catalysed by enoyl-CoA hydratase: PR018_17865; 3-hydroxyacyl-CoA dehydrogenase / enoyl-CoA hydratase / 3-hydroxybutyryl-CoA epimerase: PR018_00830.
* 3-Oxopropanoate => Acetyl-CoA. 3-Oxopropanoate + CoA + NAD+ <=> Acetyl-CoA + CO2 + NADH + H+ (R00705, EC 1.2.1.18, 1.2.1.27). Catalysed by malonate-semialdehyde dehydrogenase (acetylating) / methylmalonate-semialdehyde dehydrogenase: PR018_01420.
* 3-Oxopropanoate => Acetyl-CoA. 3-Oxopropanoate + CoA + NADP+ <=> Acetyl-CoA + CO2 + NADPH + H+ (R00706, EC 1.2.1.18). Catalysed by malonate-semialdehyde dehydrogenase (acetylating) / methylmalonate-semialdehyde dehydrogenase: PR018_01420.
* 3-Oxopropanoate <=> beta-Alanine. L-Alanine + 3-Oxopropanoate <=> Pyruvate + beta-Alanine (R00907, EC 2.6.1.18). Catalysed by beta-alanine--pyruvate transaminase: PR018_10205.
* beta-Alanine => Pantothenate. ATP + (R)-Pantoate + beta-Alanine <=> AMP + Diphosphate + Pantothenate (R02473, EC 6.3.2.1). Catalysed by pantoate--beta-alanine ligase: panC (PR018_08940).
* 3-Aminopropanal => beta-Alanine. 3-Aminopropanal + NAD+ + H2O <=> beta-Alanine + NADH + H+ (R00904, EC 1.2.1.3). Catalysed by aldehyde dehydrogenase (NAD+): PR018_23785, PR018_24540.
* 4-Aminobutyraldehyde => 4-Aminobutanoate. 4-Aminobutyraldehyde + NAD+ + H2O <=> 4-Aminobutanoate + NADH + H+ (R02549, EC 1.2.1.19, 1.2.1.3). Catalysed by aldehyde dehydrogenase (NAD+): PR018_23785, PR018_24540; aminobutyraldehyde dehydrogenase: PR018_12525.

Compounds on the reference map, across all species
Acetyl-CoA; L-Aspartate; Malonyl-CoA; beta-Alanine; Propanoyl-CoA; Uracil; L-Histidine; 3-Oxopropanoate; Spermidine; 4-Aminobutanoate; Malonate; Carnosine; 5,6-Dihydrouracil; 4-Aminobutyraldehyde; Spermine; Propynoate; Pantothenate; Propenoyl-CoA; 1,3-Diaminopropane; 3-Hydroxypropanoate; N-Acetyl-beta-alanine; beta-Alanyl-N(pi)-methyl-L-histidine; beta-Alanyl-CoA; 3-Ureidopropionate; D-4'-Phosphopantothenate; Quinolinate; beta-Alanyl-L-arginine; beta-Alanyl-L-lysine; 3-Aminopropanal; 3-Hydroxypropionyl-CoA; beta-Nitropropanoate; 3-Aminopropiononitrile

Modules complete in this genome
* Pyrimidine degradation, uracil => beta-alanine, thymine => 3-aminoisobutanoate (M00046)

Related pathways
* Fatty acid biosynthesis; Pyrimidine metabolism; Alanine, aspartate and glutamate metabolism; Arginine and proline metabolism; Cyanoamino acid metabolism; Propanoate metabolism; Pantothenate and CoA biosynthesis
